UMP biosynthesis via salvage pathway in Rhizoclosmatium globosum

Class: Pyrimidine metabolism. Proteins placed by automatic annotation (unreviewed entries).

Sub-pathway: UMP from uridine
Step 1 of 1: uridine/cytidine kinase (EC 2.7.1.48). Genes: BCR33DRAFT_736726 (A0A1Y2CHR1)
  uridine + ATP = UMP + ADP + H(+) [RHEA:16825]
  cytidine + ATP = CMP + ADP + H(+) [RHEA:24674]

Not placed at a step:
Other members. Genes: BCR33DRAFT_659972 (A0A1Y2CCH6), BCR33DRAFT_654797 (A0A1Y2D2C8)
